Organism: Oryza sativa ssp. japonica
Source: MapMan bin assignment (PLAZA 5.0)

Genes assigned to this bin (1):
- LOC4336210 (cytosolic Fe-S cluster assembly factor NBP35)

MapMan bin: Coenzyme metabolism > iron-sulfur cluster assembly machinery > cytosolic CIA system > assembly phase > scaffold protein (NBP35)
Identifier: 7.11.3.1.2
Parent bin: Coenzyme metabolism > iron-sulfur cluster assembly machinery > cytosolic CIA system > assembly phase
